Glycine biosynthesis in Agrilutibacter terrestris

Class: Amino-acid biosynthesis. Proteins placed by automatic annotation (unreviewed entries).

Sub-pathway: glycine from L-serine
Step 1 of 1: glycine hydroxymethyltransferase (EC 2.1.2.1). Genes: glyA (H8B22_03885, A0A7H0FZA6)
  (6R)-5,10-methylene-5,6,7,8-tetrahydrofolate + glycine + H2O = (6S)-5,6,7,8-tetrahydrofolate + L-serine [RHEA:15481]
